MapMan bin: Phytohormone action > signalling peptides > NCRP (non-cysteine-rich-peptide) category > TDL-peptide activity > TDL-precursor polypeptide
Species: Setaria italica
Database: MapMan bin assignment (PLAZA 5.0)
Identifier: 11.10.1.7.1
Parent bin: Phytohormone action > signalling peptides > NCRP (non-cysteine-rich-peptide) category > TDL-peptide activity

Genes assigned to this bin (3):
- Seita.9G319000
- Seita.5G309400
- Seita.3G319000
